RNA processing > ribonuclease activities > RNA-dependent RNase P complex > component RPP38/POP3
Oryza sativa ssp. japonica, MapMan bin assignment (PLAZA 5.0)

Identifier: 16.6.3.3
Parent bin: RNA processing > ribonuclease activities > RNA-dependent RNase P complex

Genes assigned to this bin (1):
- LOC4344032 (uncharacterized LOC4344032)
